Glycolysis / Gluconeogenesis - Mycolicibacterium aurum
KEGG pathway mauu00010
Organism: Mycolicibacterium aurum (Prokaryotes > Bacteria > Actinomycetota > Mycolicibacterium)
The steps and any description are KEGG's general ones. This genome's genes are matched to them by orthology.
Class: Metabolism > Carbohydrate metabolism

Glycolysis is the process of converting glucose into pyruvate and generating small amounts of ATP (energy) and NADH (reducing power). It is a central pathway that produces important precursor metabolites: six-carbon compounds of glucose-6P and fructose-6P and three-carbon compounds of glycerone-P, glyceraldehyde-3P, glycerate-3P, phosphoenolpyruvate, and pyruvate. Acetyl-CoA, another important precursor metabolite, is produced by oxidative decarboxylation of pyruvate. When the enzyme genes of this pathway are examined in completely sequenced genomes, the reaction steps of three-carbon compounds from glycerone-P to pyruvate form a conserved core module, which is found in almost all organisms and which sometimes contains operon structures in bacterial genomes. Gluconeogenesis is a synthesis pathway of glucose from noncarbohydrate precursors. It is essentially a reversal of glycolysis with minor variations of alternative paths.

Glycolysis (Embden-Meyerhof pathway), glucose => pyruvate (module M00001, complete in this genome):
1. alpha-D-Glucose => alpha-D-Glucose 6-phosphate. ATP + alpha-D-Glucose <=> ADP + alpha-D-Glucose 6-phosphate (R01786, EC 2.7.1.2). Catalysed by glucokinase: nanK (NCTC10437_01034). Alternatively: Polyphosphate + alpha-D-Glucose <=> Polyphosphate + alpha-D-Glucose 6-phosphate (R02189, EC 2.7.1.63). Catalysed by polyphosphate glucokinase: ppgK (NCTC10437_02285).
2. alpha-D-Glucose 6-phosphate <=> D-Fructose 6-phosphate (R13199, EC 5.3.1.9). Catalysed by glucose-6-phosphate isomerase: pgi (NCTC10437_04594).
3. D-Fructose 6-phosphate => D-Fructose 1,6-bisphosphate. ATP + D-Fructose 6-phosphate <=> ADP + D-Fructose 1,6-bisphosphate (R00756, EC 2.7.1.11). Catalysed by 6-phosphofructokinase 2: pfkB_2 (NCTC10437_03569); ATP-dependent phosphofructokinase / diphosphate-dependent phosphofructokinase: pfkA (NCTC10437_01967).
4. D-Fructose 1,6-bisphosphate <=> Glycerone phosphate + D-Glyceraldehyde 3-phosphate (R01068, EC 4.1.2.13). Catalysed by fructose-bisphosphate aldolase, class I: fda (NCTC10437_03193); fructose-bisphosphate aldolase, class II: fba_1 (NCTC10437_00504), fba_2 (NCTC10437_01369), fba_3 (NCTC10437_05665).
5. Glycerone phosphate <=> D-Glyceraldehyde 3-phosphate. D-Glyceraldehyde 3-phosphate <=> Glycerone phosphate (R01015, EC 5.3.1.1). Catalysed by triosephosphate isomerase (TIM): tpiA_1 (NCTC10437_02542).
6. D-Glyceraldehyde 3-phosphate <=> 3-Phospho-D-glyceroyl phosphate. D-Glyceraldehyde 3-phosphate + Orthophosphate + NAD+ <=> 3-Phospho-D-glyceroyl phosphate + NADH + H+ (R01061, EC 1.2.1.12). Catalysed by glyceraldehyde 3-phosphate dehydrogenase (phosphorylating): gapA (NCTC10437_02540).
7. 3-Phospho-D-glyceroyl phosphate <=> 3-Phospho-D-glycerate. ATP + 3-Phospho-D-glycerate <=> ADP + 3-Phospho-D-glyceroyl phosphate (R01512, EC 2.7.2.3). Catalysed by phosphoglycerate kinase: pgk (NCTC10437_02541).
8. 3-Phospho-D-glycerate <=> 2-Phospho-D-glycerate. 2-Phospho-D-glycerate <=> 3-Phospho-D-glycerate (R01518, EC 5.4.2.11). Catalysed by 2,3-bisphosphoglycerate-dependent phosphoglycerate mutase: gpmA (NCTC10437_00688).
9. 2-Phospho-D-glycerate <=> Phosphoenolpyruvate. 2-Phospho-D-glycerate <=> Phosphoenolpyruvate + H2O (R00658, EC 4.2.1.11). Catalysed by enolase 1/2/3: eno (NCTC10437_04492).
10. Phosphoenolpyruvate => Pyruvate. ATP + Pyruvate <=> ADP + Phosphoenolpyruvate (R00200, EC 2.7.1.40). Catalysed by pyruvate kinase: pyk (NCTC10437_02671).

Gluconeogenesis, oxaloacetate => fructose-6P (module M00003, complete in this genome):
1. Oxaloacetate => Phosphoenolpyruvate. GTP + Oxaloacetate <=> GDP + Phosphoenolpyruvate + CO2 (R00431, EC 4.1.1.32). Catalysed by phosphoenolpyruvate carboxykinase (GTP): pckG (NCTC10437_00223). Alternatively: ITP + Oxaloacetate <=> IDP + Phosphoenolpyruvate + CO2 (R00726, EC 4.1.1.32). Catalysed by phosphoenolpyruvate carboxykinase (GTP): pckG.
2. Phosphoenolpyruvate <=> 2-Phospho-D-glycerate. Reaction R00658 (eno), as in step 9 of module M00001.
3. 2-Phospho-D-glycerate <=> 3-Phospho-D-glycerate. Reaction R01518 (gpmA), as in step 8 of module M00001.
4. 3-Phospho-D-glycerate <=> 3-Phospho-D-glyceroyl phosphate. Reaction R01512 (pgk), as in step 7 of module M00001.
5. 3-Phospho-D-glyceroyl phosphate <=> D-Glyceraldehyde 3-phosphate. Reaction R01061 (gapA), as in step 6 of module M00001.
6. D-Glyceraldehyde 3-phosphate <=> Glycerone phosphate. Reaction R01015 (tpiA_1), as in step 5 of module M00001.
7. Glycerone phosphate + D-Glyceraldehyde 3-phosphate <=> D-Fructose 1,6-bisphosphate. Reaction R01068 (fda, fba_1, fba_2, fba_3), as in step 4 of module M00001.
8. D-Fructose 1,6-bisphosphate => D-Fructose 6-phosphate. D-Fructose 1,6-bisphosphate + H2O <=> D-Fructose 6-phosphate + Orthophosphate (R00762, EC 3.1.3.11). Catalysed by fructose-1,6-bisphosphatase II: glpX (NCTC10437_04375); fructose-bisphosphatase: NCTC10437_01494.

Pyruvate oxidation, pyruvate => acetyl-CoA (module M00307, complete in this genome):
1. Pyruvate + Thiamin diphosphate => 2-(alpha-Hydroxyethyl)thiamine diphosphate. Pyruvate + Thiamin diphosphate <=> 2-(alpha-Hydroxyethyl)thiamine diphosphate + CO2 (R00014, EC 1.2.4.1). Catalysed by pyruvate dehydrogenase E1 component: aceE (NCTC10437_03509).
2. 2-(alpha-Hydroxyethyl)thiamine diphosphate + Enzyme N6-(lipoyl)lysine <=> [Dihydrolipoyllysine-residue acetyltransferase] S-acetyldihydrolipoyllysine + Thiamin diphosphate (R03270, EC 1.2.4.1). Catalysed by pyruvate dehydrogenase E1 component: aceE.
3. [Dihydrolipoyllysine-residue acetyltransferase] S-acetyldihydrolipoyllysine <=> Acetyl-CoA + Enzyme N6-(dihydrolipoyl)lysine. Acetyl-CoA + Enzyme N6-(dihydrolipoyl)lysine <=> CoA + [Dihydrolipoyllysine-residue acetyltransferase] S-acetyldihydrolipoyllysine (R02569, EC 2.3.1.12). Catalysed by pyruvate dehydrogenase E2 component (dihydrolipoyllysine-residue acetyltransferase): dlaT (NCTC10437_03465), pdhC (NCTC10437_04795).
- Alternative to steps 1-3: Pyruvate => Acetyl-CoA. Pyruvate + CoA + NAD+ <=> Acetyl-CoA + CO2 + NADH + H+ (R00209, EC 1.2.1.104). Catalysed by pyruvate dehydrogenase E1 component: aceE; dihydrolipoyl dehydrogenase: lpd (NCTC10437_00653); pyruvate dehydrogenase E2 component (dihydrolipoyllysine-residue acetyltransferase): dlaT, pdhC. Alternatively: 2 Reduced ferredoxin + Acetyl-CoA + CO2 + 2 H+ <=> 2 Oxidized ferredoxin + Pyruvate + CoA (R01196, EC 1.2.7.11). Catalysed by 2-oxoglutarate/2-oxoacid ferredoxin oxidoreductase subunit alpha: NCTC10437_03746; 2-oxoglutarate/2-oxoacid ferredoxin oxidoreductase subunit beta: NCTC10437_03745.
4. Enzyme N6-(dihydrolipoyl)lysine <=> Enzyme N6-(lipoyl)lysine. Enzyme N6-(dihydrolipoyl)lysine + NAD+ <=> Enzyme N6-(lipoyl)lysine + NADH + H+ (R07618, EC 1.8.1.4). Catalysed by dihydrolipoyl dehydrogenase: lpd.

Further reactions:
- alpha-D-Glucose <=> beta-D-Glucose (R01602, EC 5.1.3.3). Catalysed by aldose 1-epimerase: NCTC10437_00471.
- beta-D-Glucose => beta-D-Glucose 6-phosphate. ATP + beta-D-Glucose <=> ADP + beta-D-Glucose 6-phosphate (R01600, EC 2.7.1.2). Catalysed by glucokinase: nanK.
- beta-D-Glucose => beta-D-Glucose 6-phosphate. Polyphosphate + beta-D-Glucose <=> Polyphosphate + beta-D-Glucose 6-phosphate (R02187, EC 2.7.1.63). Catalysed by polyphosphate glucokinase: ppgK.
- alpha-D-Glucose 6-phosphate <=> beta-D-Glucose 6-phosphate (R02739, EC 5.3.1.9). Catalysed by glucose-6-phosphate isomerase: pgi.
- alpha-D-Glucose 6-phosphate <=> beta-D-Fructose 6-phosphate (R02740, EC 5.3.1.9). Catalysed by glucose-6-phosphate isomerase: pgi.
- D-Fructose 6-phosphate <=> D-Fructose 1,6-bisphosphate. Diphosphate + D-Fructose 6-phosphate <=> Orthophosphate + D-Fructose 1,6-bisphosphate (R00764, EC 2.7.1.90). Catalysed by ATP-dependent phosphofructokinase / diphosphate-dependent phosphofructokinase: pfkA.
- Pyruvate <=> Phosphoenolpyruvate. ATP + Pyruvate + H2O <=> AMP + Phosphoenolpyruvate + Orthophosphate (R00199, EC 2.7.9.2). Catalysed by pyruvate, water dikinase: ppsA_3 (NCTC10437_03577).
- Acetyl-CoA => Acetate. ATP + Acetate + CoA <=> ADP + Acetyl-CoA + Orthophosphate (R00229, EC 6.2.1.13). Catalysed by acetate---CoA ligase (ADP-forming): NCTC10437_00565.
- Acetate => Acetyl-CoA. ATP + Acetate + CoA <=> AMP + Diphosphate + Acetyl-CoA (R00235, EC 6.2.1.1). Catalysed by acetyl-CoA synthetase: acsA_1 (NCTC10437_01277), acs_2 (NCTC10437_05185).
- Acetaldehyde <=> Acetate. Acetaldehyde + NAD+ + H2O <=> Acetate + NADH + H+ (R00710, EC 1.2.1.3). Catalysed by aldehyde dehydrogenase (NAD+): calB_1 (NCTC10437_00103), NCTC10437_00246, NCTC10437_01849, gbsA_2 (NCTC10437_02083), NCTC10437_02728, NCTC10437_03893, NCTC10437_04670, betB_3 (NCTC10437_04807), NCTC10437_04917.
- Acetaldehyde <=> Acetate. Acetaldehyde + NADP+ + H2O <=> Acetate + NADPH + H+ (R00711, EC 1.2.1.-). Catalysed by aldehyde dehydrogenase: thcA (NCTC10437_01181).
- (S)-Lactate <=> Pyruvate. (S)-Lactate + NAD+ <=> Pyruvate + NADH + H+ (R00703, EC 1.1.1.27). Catalysed by L-lactate dehydrogenase: ldh2 (NCTC10437_00403).
- Ethanol <=> Acetaldehyde. Ethanol + NADP+ <=> Acetaldehyde + NADPH + H+ (R00746, EC 1.1.1.2). Catalysed by alcohol dehydrogenase (NADP+): adhC2 (NCTC10437_01920).
- Ethanol <=> Acetaldehyde. Ethanol + NAD+ <=> Acetaldehyde + NADH + H+ (R00754, EC 1.1.1.1). Catalysed by S-(hydroxymethyl)glutathione dehydrogenase / alcohol dehydrogenase: adhB (NCTC10437_01631), flhA_1 (NCTC10437_04924); alcohol dehydrogenase, propanol-preferring: adh_1 (NCTC10437_01182), NCTC10437_02802, adh_2 (NCTC10437_02971), adhT_3 (NCTC10437_03082).
- D-Glucose 1-phosphate <=> alpha-D-Glucose 6-phosphate (R00959, EC 5.4.2.2). Catalysed by phosphoglucomutase: pgm (NCTC10437_01787).

Compounds on the reference map, across all species:
Pyruvate; Acetyl-CoA; D-Glucose; Acetate; Oxaloacetate; Thiamin diphosphate; Phosphoenolpyruvate; Acetaldehyde; D-Fructose 6-phosphate; D-Glucose 1-phosphate; Glycerone phosphate; D-Glyceraldehyde 3-phosphate; (S)-Lactate; 3-Phospho-D-glycerate; beta-D-Glucose; 3-Phospho-D-glyceroyl phosphate; alpha-D-Glucose; D-Fructose 1,6-bisphosphate; Ethanol; 2-Phospho-D-glycerate; alpha-D-Glucose 6-phosphate; 2,3-Bisphospho-D-glycerate; beta-D-Glucose 6-phosphate; Salicin; 2-(alpha-Hydroxyethyl)thiamine diphosphate; Arbutin; Arbutin 6-phosphate; Salicin 6-phosphate; Enzyme N6-(lipoyl)lysine; Enzyme N6-(dihydrolipoyl)lysine; [Dihydrolipoyllysine-residue acetyltransferase] S-acetyldihydrolipoyllysine

Modules complete in this genome:
- Glycolysis, core module involving three-carbon compounds (M00002)
- Gluconeogenesis, oxaloacetate => fructose-6P (M00003)
- Glycolysis (Embden-Meyerhof pathway), glucose => pyruvate (M00001)
- Pyruvate oxidation, pyruvate => acetyl-CoA (M00307)

Related pathways:
- Citrate cycle (TCA cycle); Pentose phosphate pathway; Starch and sucrose metabolism; Pyruvate metabolism; Propanoate metabolism; Carbon fixation by Calvin cycle
